One subsystem of Gut microbiome atlas model msp_0402, a genome-scale metabolic model of unclassified Lachnoclostridium (metagenomic species pangenome msp_0402): 20 reactions.
The model file names no subsystems; reactions are grouped by the subsystem or pathway that their identifiers have in BiGG, VMH, KEGG or MetaCyc, so a group may be only a fragment of its pathway.

reaction | equation | compartment | EC | gene rule | PMID
D-serine ammonia-lyase | D-Serine => NH3 + Pyruvate | cytosol | 4.3.1.18 | - | -
ATP:L-aspartate 4-phosphotransferase | ATP + L-Aspartate + H+ <=> ADP + 4-Phospho-L-aspartate | cytosol | 2.7.2.4 | - | -
L-Aspartate-4-semialdehyde:NADP+ oxidoreductase (phosphorylating) | NADP + Phosphate + L-Aspartate4-semialdehyde <=> NADPH + 4-Phospho-L-aspartate | cytosol | 1.2.1.11 | - | -
L-O-Phosphoserine phosphohydrolase | H2O + phosphoserine => Phosphate + L-Serine + H+ | cytosol | 3.1.3.3 | - | -
L-serine ammonia-lyase | L-Serine => NH3 + Pyruvate | cytosol | 4.2.1.13, 4.3.1.15, 4.3.1.17, 4.3.1.19 | - | -
5,10-Methylenetetrahydrofolate:glycine hydroxymethyltransferase | H2O + Glycine + 5-10-Methylenetetrahydrofolate <=> L-Serine + Tetrahydrofolate | cytosol | 2.1.2.1 | - | -
L-Serine hydro-lyase (adding indoleglycerol-phosphate) | L-Serine + Indoleglycerol phosphate => H2O + L-Tryptophan + Glyceraldehyde3-phosphate | cytosol | 4.2.1.20 | - | -
Sarcosine:oxygen oxidoreductase (demethylating) | H2O + O2 + Sarcosine => H2O2 + Glycine + Formaldehyde | cytosol | 1.5.3.1 | - | -
Glycine:2-oxoglutarate aminotransferase | 2-Oxoglutarate + Glycine <=> L-Glutamate + Glyoxalate | cytosol | 2.6.1.4 | - | -
3-Phosphoserine:2-oxoglutarate aminotransferase | 2-Oxoglutarate + phosphoserine <=> L-Glutamate + 3-Phosphonooxypyruvate | cytosol | 2.6.1.52 | - | -
L-2,4-diaminobutyrate:2-oxoglutarate 4-aminotransferase | L-Glutamate + L-Aspartate4-semialdehyde <=> 2-Oxoglutarate + L-2,4-Diaminobutyrate | cytosol | 2.6.1.76 | - | -
L-2,4-diaminobutanoate carboxy-lyase | H+ + L-2,4-Diaminobutyrate => CO2 + 1,3-Propanediamine | cytosol | 4.1.1.86 | - | -
3-Phospho-D-glycerate:NAD+ 2-oxidoreductase | NADH + H+ + 3-Phosphonooxypyruvate => NAD + 3-Phosphoglycerate | cytosol | 1.1.1.95 | - | -
L-Threonine acetaldehyde-lyase | Glycine + Acetaldehyde => L-Threonine | cytosol | 4.1.2.5 | - | -
L-threonine ammonia-lyase | L-Threonine => NH3 + 2-Oxobutyrate | cytosol | 4.3.1.19 | - | -
L-Cystathionine Lysteine-lyase (deaminating) | H2O + Cystathionine <=> NH3 + L-Cysteine + 2-Oxobutyrate | cytosol | 4.4.1.1 | - | -
ATP:L-homoserine O-phosphotransferase | ATP + L-Homoserine => ADP + O-Phospho-L-homoserine | cytosol | 2.7.1.39 | - | -
O-Phospho-L-homoserine phospho-lyase (adding water) | H2O + O-Phospho-L-homoserine => Phosphate + H+ + L-Threonine | cytosol | 4.2.3.1, 4.2.99.2 | - | -
L-Allothreonine acetaldehyde-lyase | L-Allothreonine => Glycine + Acetaldehyde | cytosol | 4.1.2.5 | - | -
dihydrolipoylprotein:NAD+ oxidoreductase | NAD + Dihydrolipolprotein <=> NADH + H+ + Lipoylprotein | cytosol | 1.8.1.4 | - | -

Subsystem: Glycine, serine and threonine metabolism